LPS lipid A biosynthesis in Empedobacter tilapiae

Class: Bacterial outer membrane biogenesis. Proteins placed by automatic annotation (unreviewed entries).

Member: UDP-3-O-(3-hydroxymyristoyl)glucosamine N-acyltransferase (EC 2.3.1.191). Genes: lpxD (E4J94_07000, A0A4Z1BWP6)
  a UDP-3-O-[(3R)-3-hydroxyacyl]-alpha-D-glucosamine + a (3R)-hydroxyacyl-[ACP] = a UDP-2-N,3-O-bis[(3R)-3-hydroxyacyl]-alpha-D-glucosamine + holo-[ACP] + H(+) [RHEA:53836]
